MapMan bin: RNA biosynthesis > organelle machinery > RNA polymerase activities > plastid-encoded RNA polymerase (PEP) complex > essential co-factor components > component PAP5/TAC12
Species: Petunia axillaris
Database: MapMan bin assignment (PLAZA 5.0)
Identifier: 15.6.1.2.2.5
Parent bin: RNA biosynthesis > organelle machinery > RNA polymerase activities > plastid-encoded RNA polymerase (PEP) complex > essential co-factor components

Genes assigned to this bin (1):
- Peaxi162Scf00670g00346
